# Starch and sucrose metabolism - Amycolatopsis thermalba
KEGG pathway athm00500
Organism: Amycolatopsis thermalba (Prokaryotes > Bacteria > Actinomycetota > Amycolatopsis)
Derived from the reference map by orthology, which does not show that the pathway is active here.
Only part of this genome's gene assignments is listed here.
Class: Metabolism > Carbohydrate metabolism

[Trehalose biosynthesis, D-glucose-1P => trehalose (module M00565, partly present)]
1) D-Glucose 1-phosphate => ADP-glucose. Reaction R00948.
2) ADP-glucose => Amylose. Reaction R02421.
3) Amylose <=> Starch (R02110, EC 2.4.1.18). Catalysed by 1,4-alpha-glucan branching enzyme: glgB (L1857_16600); 1,4-alpha-glucan branching enzyme: L1857_09875.
4) Starch => Maltodextrin. Starch + n H2O <=> (n+1) Maltodextrin (R11261, EC 3.2.1.68). Catalysed by isoamylase: glgX (L1857_16620), glgX (L1857_16635).
5) Maltodextrin <=> 1-alpha-D-[(1->4)-alpha-D-Glucosyl](n-1)-alpha-D-glucopyranoside (R01824, EC 5.4.99.15). Catalysed by (1->4)-alpha-D-glucan 1-alpha-D-glucosylmutase: treY (L1857_16630).
6) 1-alpha-D-[(1->4)-alpha-D-Glucosyl](n-1)-alpha-D-glucopyranoside => alpha,alpha-Trehalose. 1-alpha-D-[(1->4)-alpha-D-Glucosyl](n-1)-alpha-D-glucopyranoside + H2O <=> alpha,alpha-Trehalose + Maltodextrin (R11256, EC 3.2.1.141). Catalysed by maltooligosyltrehalose trehalohydrolase: treZ (L1857_16625).

[Further reactions]
  D-Glucose 1-phosphate => UDP-glucose. UTP + D-Glucose 1-phosphate <=> Diphosphate + UDP-glucose (R00289, EC 2.7.7.9). Catalysed by UTP--glucose-1-phosphate uridylyltransferase: L1857_33175.
  Starch => D-Glucose 1-phosphate. Starch + Orthophosphate <=> Amylose + D-Glucose 1-phosphate (R02111, EC 2.4.1.1). Catalysed by glycogen phosphorylase: glgP (L1857_30535); 4-alpha-glucanotransferase: malQ (L1857_16640).
  D-Glucose 1-phosphate => CDP-glucose. CTP + D-Glucose 1-phosphate <=> Diphosphate + CDP-glucose (R00956, EC 2.7.7.33). Catalysed by glucose-1-phosphate cytidylyltransferase: L1857_05145, L1857_17090.
  D-Glucose => D-Glucose 6-phosphate. ATP + D-Glucose <=> ADP + D-Glucose 6-phosphate (R00299, EC 2.7.1.2). Catalysed by glucokinase: L1857_26940, L1857_27470.
  alpha,alpha-Trehalose => D-Glucose + beta-D-Glucose 1-phosphate. alpha,alpha-Trehalose + Orthophosphate <=> D-Glucose + beta-D-Glucose 1-phosphate (R02727, EC 2.4.1.64). Catalysed by alpha,alpha-trehalose phosphorylase: L1857_15560.
  D-Glucose 6-phosphate <=> D-Fructose 6-phosphate (R00771, EC 5.3.1.9). Catalysed by glucose-6-phosphate isomerase: L1857_23340.
  alpha,alpha-Trehalose => alpha,alpha'-Trehalose 6-phosphate. alpha,alpha-Trehalose + Protein N(pi)-phospho-L-histidine <=> alpha,alpha'-Trehalose 6-phosphate + Protein histidine (R02780, EC 2.7.1.201). Catalysed by sugar PTS system EIIA component: L1857_23710.
  Cellobiose => D-Glucose. Cellobiose + H2O <=> 2 D-Glucose (R00306, EC 3.2.1.21). Catalysed by beta-glucosidase: L1857_14305, L1857_19745; beta-glucosidase: L1857_02880.
  Cellodextrin => Cellobiose + D-Glucose. Cellodextrin + (n-2) H2O <=> (n-2) D-Glucose + Cellobiose (R02887, EC 3.2.1.21). Catalysed by beta-glucosidase: L1857_14305, L1857_19745; beta-glucosidase: L1857_02880.
  Starch <=> Dextrin + Maltose (R02112, EC 3.2.1.1, 3.2.1.133). Catalysed by cyclomaltodextrinase / maltogenic alpha-amylase / neopullulanase: L1857_16645; maltose alpha-D-glucosyltransferase / alpha-amylase: treS (L1857_16610).
  Maltose <=> alpha,alpha-Trehalose (R01557, EC 5.4.99.16). Catalysed by maltose alpha-D-glucosyltransferase / alpha-amylase: treS.
  Maltose => Maltose 6'-phosphate. Protein N(pi)-phospho-L-histidine + Maltose <=> Protein histidine + Maltose 6'-phosphate (R04111, EC 2.7.1.208). Catalysed by sugar PTS system EIIA component: L1857_23710.
  Maltose => D-Glucose + Amylose. Amylose + n D-Glucose <=> n Maltose (R05196, EC 2.4.1.25). Catalysed by 4-alpha-glucanotransferase: malQ.
  Cyclomaltodextrin => Maltodextrin. Cyclomaltodextrin + H2O <=> Maltodextrin (R03122, EC 3.2.1.54). Catalysed by cyclomaltodextrinase / maltogenic alpha-amylase / neopullulanase: L1857_16645.
  Maltodextrin => Maltose. Maltodextrin + H2O <=> Maltose (R11262, EC 3.2.1.1, 3.2.1.133). Catalysed by cyclomaltodextrinase / maltogenic alpha-amylase / neopullulanase: L1857_16645; maltose alpha-D-glucosyltransferase / alpha-amylase: treS.
  D-Fructose => D-Fructose 6-phosphate. ATP + D-Fructose <=> ADP + D-Fructose 6-phosphate (R00760, EC 2.7.1.4). Catalysed by fructokinase: L1857_33685.
  beta-D-Glucoside => D-Glucose. beta-D-Glucoside + H2O <=> D-Glucose + ROH (R03527, EC 3.2.1.21). Catalysed by beta-glucosidase: L1857_14305, L1857_19745; beta-glucosidase: L1857_02880.
